A KEGG organism pathway
Organism: Gordonibacter pamelaeae (Prokaryotes > Bacteria > Actinomycetota > Gordonibacter)
Genes are placed on KEGG's reference pathway by orthology. The organism may not use every step.

Reaction sequence 1 (genes listed for only part of it):
1. Tetrahydrofolate <=> 5,10-Methylenetetrahydrofolate. 5,10-Methylenetetrahydrofolate + Glycine + H2O <=> Tetrahydrofolate + L-Serine (R00945, EC 2.1.2.1). Catalysed by glycine hydroxymethyltransferase: GPA_32680.
2. 5,10-Methylenetetrahydrofolate <=> 5,10-Methenyltetrahydrofolate. 5,10-Methylenetetrahydrofolate + NADP+ <=> 5,10-Methenyltetrahydrofolate + NADPH (R01220, EC 1.5.1.5). Catalysed by methylenetetrahydrofolate dehydrogenase (NADP+) / methenyltetrahydrofolate cyclohydrolase: GPA_15570.
3. 5,10-Methenyltetrahydrofolate <=> 10-Formyltetrahydrofolate. 5,10-Methenyltetrahydrofolate + H2O <=> 10-Formyltetrahydrofolate + H+ (R01655, EC 3.5.4.9). Catalysed by methylenetetrahydrofolate dehydrogenase (NADP+) / methenyltetrahydrofolate cyclohydrolase: GPA_15570.
4. 10-Formyltetrahydrofolate <=> Tetrahydrofolate. Reaction R00943. No gene is listed for this step.

Reaction sequence 2 (genes listed for only part of it):
1. L-Methionine => S-Adenosyl-L-methionine. Orthophosphate + Diphosphate + S-Adenosyl-L-methionine <=> ATP + L-Methionine + H2O (R00177, EC 2.5.1.6). Catalysed by S-adenosylmethionine synthetase: GPA_23830.
2. S-Adenosyl-L-methionine => S-Adenosyl-L-homocysteine. Reaction R04858. No gene is listed for this step.
3. S-Adenosyl-L-homocysteine => L-Homocysteine. S-Adenosyl-L-homocysteine + H2O <=> Adenosine + L-Homocysteine (R00192, EC 3.13.2.1). Catalysed by adenosylhomocysteinase: GPA_29540.
4. L-Serine + L-Homocysteine => L-Cystathionine. Reaction R01290. No gene is listed for this step.

Further reactions:
* 5,10-Methylenetetrahydrofolate <=> Tetrahydrofolate. 5,10-Methylenetetrahydrofolate + dUMP + NADPH + H+ <=> Tetrahydrofolate + dTMP + NADP+ (R06613, EC 2.1.1.148). Catalysed by thymidylate synthase (FAD): GPA_31450.
* 5,10-Methylenetetrahydrofolate => 5-Methyltetrahydrofolate. 5-Methyltetrahydrofolate + NAD+ <=> 5,10-Methylenetetrahydrofolate + NADH + H+ (R07168, EC 1.5.1.54). Catalysed by methylenetetrahydrofolate reductase (NADH): GPA_07170.
* Folinic acid => 5,10-Methenyltetrahydrofolate. ATP + Folinic acid + H+ <=> ADP + Orthophosphate + 5,10-Methenyltetrahydrofolate (R02301, EC 6.3.3.2). Catalysed by 5-formyltetrahydrofolate cyclo-ligase: GPA_12170.
* 5,10-Methenyltetrahydrofolate => Tetrahydrofolate. 5'-Phosphoribosylglycinamide + 5,10-Methenyltetrahydrofolate + H2O <=> 5'-Phosphoribosyl-N-formylglycinamide + Tetrahydrofolate (R04326, EC 2.1.2.2). Catalysed by phosphoribosylglycinamide formyltransferase 1: GPA_20380.
* 10-Formyltetrahydrofolate <=> Tetrahydrofolate. 10-Formyltetrahydrofolate + 5'-Phosphoribosylglycinamide <=> Tetrahydrofolate + 5'-Phosphoribosyl-N-formylglycinamide (R04325, EC 2.1.2.2). Catalysed by phosphoribosylglycinamide formyltransferase 1: GPA_20380.

The pathway described above: One carbon pool by folate - Gordonibacter pamelaeae
KEGG pathway gpa00670
Class: Metabolism > Metabolism of cofactors and vitamins
